Pathway: Non-homologous end-joining - Sorex araneus (European shrew)
KEGG pathway sara03450
Organism: Sorex araneus (European shrew) (Eukaryotes > Animals > Mammals > Eulipotyphla)
Genes are placed on KEGG's reference pathway by orthology. The organism may not use every step.
Class: Genetic Information Processing > Replication and repair

Genes:
* DNTT (101551596): DNA nucleotidylexotransferase [K00977; EC 2.7.7.31]
* POLL (101540935): DNA polymerase lambda [K03512; EC 2.7.7.7, 4.2.99.-]
* POLM (101552121): DNA polymerase mu [K03513; EC 2.7.7.7]
* FEN1 (101552060): flap endonuclease 1 [K04799; EC 3.1.-.-]
* PRKDC (101554416): DNA-dependent protein kinase catalytic subunit [K06642; EC 2.7.11.1]
* LIG4 (101544804): DNA ligase 4 [K10777; EC 6.5.1.1]
* MRE11 (101549619): double-strand break repair protein MRE11 [K10865]
* RAD50 (101554478): DNA repair protein RAD50 [K10866; EC 3.6.-.-]
* XRCC6 (101550426): ATP-dependent DNA helicase 2 subunit 1 [K10884]
* XRCC5 (101550811): ATP-dependent DNA helicase 2 subunit 2 [K10885]
* XRCC4 (101550001): DNA-repair protein XRCC4 [K10886]
* DCLRE1C (101550837): DNA cross-link repair 1C protein [K10887; EC 3.1.-.-]
* NHEJ1 (101540155): non-homologous end-joining factor 1 [K10980]
